# Vitamin B6 metabolism - Candidatus Dehalogenimonas loeffleri
KEGG pathway dlf00750
Organism: Candidatus Dehalogenimonas loeffleri (Prokaryotes > Bacteria > Chloroflexota > Dehalogenimonas)
Genes are placed on KEGG's reference pathway by orthology. The organism may not use every step.
Only part of this genome's gene assignments is listed here.
Class: Metabolism > Metabolism of cofactors and vitamins

Reactions
D-Ribose 5-phosphate + D-Glyceraldehyde 3-phosphate + L-Glutamine => Pyridoxal phosphate. D-Ribose 5-phosphate + D-Glyceraldehyde 3-phosphate + L-Glutamine <=> Pyridoxal phosphate + L-Glutamate + 3 H2O + Orthophosphate (R10089, EC 4.3.3.6). Catalysed by pyridoxal 5'-phosphate synthase pdxS subunit: pdxS (V8247_05670); pyridoxal 5'-phosphate synthase pdxT subunit: pdxT (V8247_08000).
O-Phospho-4-hydroxy-L-threonine => 4-Hydroxy-L-threonine. O-Phospho-4-hydroxy-L-threonine + H2O <=> 4-Hydroxy-L-threonine + Orthophosphate (R05086, EC 4.2.3.1). Catalysed by threonine synthase: thrC (V8247_00870).

Modules complete in this genome
Pyridoxal phosphate biosynthesis, R5P + glyceraldehyde-3P + glutamine => pyridoxal-P (M00916)
